Organism: Shinella fusca. Proteins placed by automatic annotation (unreviewed entries).

Member: glycine hydroxymethyltransferase (EC 2.1.2.1); D-alanine 2-hydroxymethyltransferase (EC 2.1.2.7). Genes: glyA (HNQ66_002622, A0A7W8DUY9)
  (6R)-5,10-methylene-5,6,7,8-tetrahydrofolate + glycine + H2O = (6S)-5,6,7,8-tetrahydrofolate + L-serine [RHEA:15481]
  (6R)-5,10-methylene-5,6,7,8-tetrahydrofolate + D-alanine + H2O = 2-methylserine + (6S)-5,6,7,8-tetrahydrofolate [RHEA:10064]
Member: methylenetetrahydrofolate reductase (NADH) (EC 1.5.1.54); methylenetetrahydrofolate reductase [NAD(P)H] (EC 1.5.1.20). Genes: HNQ66_000155 (A0A7W7YR99), HNQ66_000357 (A0A7W7YRM7)
  (6S)-5-methyl-5,6,7,8-tetrahydrofolate + NAD(+) = (6R)-5,10-methylene-5,6,7,8-tetrahydrofolate + NADH + H(+) [RHEA:19821]
Member: formate--tetrahydrofolate ligase (EC 6.3.4.3). Genes: fhs (HNQ66_001947, A0A7W7YUE0)
  (6S)-5,6,7,8-tetrahydrofolate + formate + ATP = (6R)-10-formyltetrahydrofolate + ADP + phosphate [RHEA:20221]
Member: methylenetetrahydrofolate dehydrogenase (NADP(+)) (EC 1.5.1.5); methenyltetrahydrofolate cyclohydrolase (EC 3.5.4.9). Genes: folD (HNQ66_003188, A0A7W7YWX3)
  (6R)-5,10-methylene-5,6,7,8-tetrahydrofolate + NADP(+) = (6R)-5,10-methenyltetrahydrofolate + NADPH [RHEA:22812]
  (6R)-5,10-methenyltetrahydrofolate + H2O = (6R)-10-formyltetrahydrofolate + H(+) [RHEA:23700]

Pathway: tetrahydrofolate interconversion (one-carbon metabolism) in Shinella fusca.
